phospholipid desaturation in Chlorella ohadii
Subsystem of Chlorella Ohadii GEM (fayazsoleymani/c_ohadii_GEM), a genome-scale metabolic model of Chlorella ohadii. It holds 4 reactions and 2 genes.

1. 1-18:2-2-trans-16:1-phosphatidylglycerol desaturase, EC 1.14.19.35
   1-linoleoyl-2-(3E)-hexadecenoyl-phosphatidylglycerol + 2 Reduced-ferredoxins + 2 H+ + oxygen -> 1-alpha-linolenoyl-2-(3E)-hexadecenoyl-phosphatidylglycerol + 2 Oxidized-ferredoxins + 2 H2O  (thylakoidPlastid)
   Genes: KAI7841385.1

2. 1-18:1-2-trans-16:1-phosphatidylglycerol desaturase, EC 1.14.19.23
   1-oleoyl-2-(3E)-hexadecenoyl-phosphatidylglycerol + 2 H+ + oxygen + 2 Reduced-ferredoxins -> 2 H2O + 2 Oxidized-ferredoxins + 1-linoleoyl-2-(3E)-hexadecenoyl-phosphatidylglycerol  (endoplasmicReticulum)
   Genes: KAI7840751.1

3. omega-6 fatty acid desaturase, chloroplastic
   [GP0401] PG(18:1(9Z)/16:0), prokaryotic + 2 H+ + oxygen + 2 Reduced-ferredoxins -> [GP0401] PG(18:2(9Z,12Z)/16:0), prokaryotic + 2 H2O + 2 Oxidized-ferredoxins  (chloroplast)
   Genes: KAI7840751.1

4. sn-2 acyl-lipid omega-3 desaturase, chloroplastic
   [GP0401] PG(18:2(9Z,12Z)/16:0), prokaryotic + 2 H+ + oxygen + 2 Reduced-ferredoxins -> [GP0401] PG(18:3(9Z,12Z,15Z)/16:0), prokaryotic + 2 H2O + 2 Oxidized-ferredoxins  (chloroplast)
   Genes: KAI7841385.1